GDP-L-fucose biosynthesis via de novo pathway in Caenimonas sedimenti

Class: Nucleotide-sugar biosynthesis. Proteins placed by automatic annotation (unreviewed entries).

Sub-pathway: GDP-L-fucose from GDP-alpha-D-mannose
Step 2 of 2: GDP-L-fucose synthase (EC 1.1.1.271). Genes: fcl (FN976_06130, A0A562ZV82)
  GDP-beta-L-fucose + NADP(+) = GDP-4-dehydro-alpha-D-rhamnose + NADPH + H(+) [RHEA:18885]
